Hypericibacter-adhaerens (paromita98/RECONSTRUCTION-OF-GENOME-SCALE-METABOLIC-MODEL): 3-chlorotoluene degradation I
Organism: Hypericibacter adhaerens
4 reactions.

reaction | equation | compartment | EC | gene rule | PMID
rxn04646 | H+ + O2 + NADH + Trichlorobenzene A -> NAD + 3,4,6-Trichloro-cis-1,2-dihydroxycyclohexa-3,5-diene | cytosol | 1.14.12.26 | - | -
rxn04671 | H+ + O2 + NADH + Chlorobenzene -> NAD + 3-Chloro-cis-1,2-dihydroxycyclohexa-3,5-diene | cytosol | 1.14.12.26 | - | -
RXN-9853 | H+ + O2 + NADH + 1,3-Dichlorobenzene -> NAD + (1R,2S)-3,5-dichlorocyclohexa-3,5-diene-1,2-diol | cytosol | 1.14.12.26 | - | -
RXN-9878 | H+ + O2 + NADH + o-Dichlorobenzene -> NAD + (1R,2S)-3,4-dichlorocyclohexa-3,5-diene-1,2-diol | cytosol | 1.14.12.26 | - | -